Aminoacyl-tRNA biosynthesis - Flagellimonas maritima
KEGG pathway spon00970
Organism: Flagellimonas maritima (Prokaryotes > Bacteria > Bacteroidota > Flagellimonas)
Projected from a reference pathway through KEGG orthologs, so not all of it need apply to this organism.
Class: Genetic Information Processing > Translation

Reactions:
- L-Tyrosine => L-Tyrosyl-tRNA(Tyr). ATP + L-Tyrosine + tRNA(Tyr) <=> AMP + Diphosphate + L-Tyrosyl-tRNA(Tyr) (R02918, EC 6.1.1.1). Catalysed by tyrosyl-tRNA synthetase: yarS (HME9304_01104).
- L-Alanine => L-Alanyl-tRNA. ATP + L-Alanine + tRNA(Ala) <=> AMP + Diphosphate + L-Alanyl-tRNA (R03038, EC 6.1.1.7). Catalysed by alanyl-tRNA synthetase: aarS (HME9304_00936).
- L-Arginine => L-Arginyl-tRNA(Arg). ATP + L-Arginine + tRNA(Arg) <=> AMP + Diphosphate + L-Arginyl-tRNA(Arg) (R03646, EC 6.1.1.19). Catalysed by arginyl-tRNA synthetase: rarS (HME9304_00765).
- L-Asparagine => L-Asparaginyl-tRNA(Asn). ATP + L-Asparagine + tRNA(Asn) <=> AMP + Diphosphate + L-Asparaginyl-tRNA(Asn) (R03648, EC 6.1.1.22). Catalysed by asparaginyl-tRNA synthetase: narS (HME9304_02075).
- L-Cysteine => L-Cysteinyl-tRNA(Cys). ATP + L-Cysteine + tRNA(Cys) <=> AMP + Diphosphate + L-Cysteinyl-tRNA(Cys) (R03650, EC 6.1.1.16). Catalysed by cysteinyl-tRNA synthetase: carS (HME9304_00554).
- L-Glutamine => Glutaminyl-tRNA. ATP + L-Glutamine + tRNA(Gln) <=> AMP + Diphosphate + Glutaminyl-tRNA (R03652, EC 6.1.1.18). Catalysed by glutaminyl-tRNA synthetase: qarS (HME9304_01512).
- Glycine => Glycyl-tRNA(Gly). ATP + Glycine + tRNA(Gly) <=> AMP + Diphosphate + Glycyl-tRNA(Gly) (R03654, EC 6.1.1.14). Catalysed by glycyl-tRNA synthetase: garS (HME9304_01244).
- L-Histidine => L-Histidyl-tRNA(His). ATP + L-Histidine + tRNA(His) <=> AMP + Diphosphate + L-Histidyl-tRNA(His) (R03655, EC 6.1.1.21). Catalysed by histidyl-tRNA synthetase: harS (HME9304_00023).
- L-Isoleucine => L-Isoleucyl-tRNA(Ile). ATP + L-Isoleucine + tRNA(Ile) <=> AMP + Diphosphate + L-Isoleucyl-tRNA(Ile) (R03656, EC 6.1.1.5). Catalysed by isoleucyl-tRNA synthetase: iarS (HME9304_01269).
- L-Leucine => L-Leucyl-tRNA. ATP + L-Leucine + tRNA(Leu) <=> AMP + Diphosphate + L-Leucyl-tRNA (R03657, EC 6.1.1.4). Catalysed by leucyl-tRNA synthetase: larS (HME9304_01119).
- L-Lysine => L-Lysyl-tRNA. ATP + L-Lysine + tRNA(Lys) <=> AMP + Diphosphate + L-Lysyl-tRNA (R03658, EC 6.1.1.6). Catalysed by lysyl-tRNA synthetase, class II: karS (HME9304_00904).
- L-Methionine => L-Methionyl-tRNA. ATP + L-Methionine + tRNA(Met) <=> AMP + Diphosphate + L-Methionyl-tRNA (R03659, EC 6.1.1.10). Catalysed by methionyl-tRNA synthetase: marS (HME9304_01873).
- L-Methionyl-tRNA + 10-Formyltetrahydrofolate <=> Tetrahydrofolate + N-Formylmethionyl-tRNA (R03940, EC 2.1.2.9). Catalysed by methionyl-tRNA formyltransferase: HME9304_02913.
- L-Phenylalanine => L-Phenylalanyl-tRNA(Phe). ATP + L-Phenylalanine + tRNA(Phe) <=> AMP + Diphosphate + L-Phenylalanyl-tRNA(Phe) (R03660, EC 6.1.1.20). Catalysed by phenylalanyl-tRNA synthetase alpha chain: pheS (HME9304_01335); phenylalanyl-tRNA synthetase beta chain: pheT (HME9304_03364).
- L-Proline => L-Prolyl-tRNA(Pro). ATP + L-Proline + tRNA(Pro) <=> AMP + Diphosphate + L-Prolyl-tRNA(Pro) (R03661, EC 6.1.1.15). Catalysed by prolyl-tRNA synthetase: parS (HME9304_00548).
- L-Serine => L-Seryl-tRNA(Ser). ATP + L-Serine + tRNA(Ser) <=> AMP + Diphosphate + L-Seryl-tRNA(Ser) (R03662, EC 6.1.1.11). Catalysed by seryl-tRNA synthetase: sarS (HME9304_01911).
- L-Threonine => L-Threonyl-tRNA(Thr). ATP + L-Threonine + tRNA(Thr) <=> AMP + Diphosphate + L-Threonyl-tRNA(Thr) (R03663, EC 6.1.1.3). Catalysed by threonyl-tRNA synthetase: tarS (HME9304_02603).
- L-Tryptophan => L-Tryptophanyl-tRNA(Trp). ATP + L-Tryptophan + tRNA(Trp) <=> AMP + Diphosphate + L-Tryptophanyl-tRNA(Trp) (R03664, EC 6.1.1.2). Catalysed by tryptophanyl-tRNA synthetase: warS (HME9304_01597).
- L-Valine => L-Valyl-tRNA(Val). ATP + L-Valine + tRNA(Val) <=> AMP + Diphosphate + L-Valyl-tRNA(Val) (R03665, EC 6.1.1.9). Catalysed by valyl-tRNA synthetase: HME9304_02413.
- L-Aspartate => L-Aspartyl-tRNA(Asp). tRNA(Asp) + L-Aspartate + ATP <=> L-Aspartyl-tRNA(Asp) + Diphosphate + AMP (R05577, EC 6.1.1.12). Catalysed by aspartyl-tRNA synthetase: darS (HME9304_01738).
- L-Glutamate => L-Glutamyl-tRNA(Glu). tRNA(Glu) + L-Glutamate + ATP <=> L-Glutamyl-tRNA(Glu) + Diphosphate + AMP (R05578, EC 6.1.1.17). Catalysed by glutamyl-tRNA synthetase: earS (HME9304_01515).
- L-Serine => L-Seryl-tRNA(Sec). ATP + L-Serine + tRNA(Sec) <=> AMP + Diphosphate + L-Seryl-tRNA(Sec) (R08218, EC 6.1.1.11). Catalysed by seryl-tRNA synthetase: sarS.

Other genes on the map:
- HME9304_00890: tRNA-Ala [K14218]
- HME9304_01411: tRNA-Ala [K14218]
- HME9304_02606: tRNA-Ala [K14218]
- HME9304_00492: tRNA-Arg [K14219]
- HME9304_01783: tRNA-Arg [K14219]
- HME9304_02312: tRNA-Arg [K14219]
- HME9304_02785: tRNA-Arg [K14219]
- HME9304_01774: tRNA-Asn [K14220]
- HME9304_01970: tRNA-Asp [K14221]
- HME9304_01505: tRNA-Cys [K14222]
- HME9304_02102: tRNA-Gln [K14223]
- HME9304_00546: tRNA-Glu [K14224]
- HME9304_00547: tRNA-Glu [K14224]
- HME9304_02187: tRNA-Gly [K14225]
- HME9304_02477: tRNA-Gly [K14225]
- HME9304_02943: tRNA-His [K14226]
- HME9304_00891: tRNA-Ile [K14227]
- HME9304_02605: tRNA-Ile [K14227]
- HME9304_01919: tRNA-Leu [K14228]
- HME9304_02006: tRNA-Leu [K14228]
- HME9304_02186: tRNA-Leu [K14228]
- HME9304_02560: tRNA-Leu [K14228]
- HME9304_02584: tRNA-Lys [K14229]
- HME9304_00953: tRNA-Met [K14230]
- HME9304_01466: tRNA-Met [K14230]
- HME9304_02908: tRNA-Met [K14230]
- HME9304_01011: tRNA-Phe [K14231]
- HME9304_00276: tRNA-Pro [K14232]
- HME9304_02773: tRNA-Pro [K14232]
- HME9304_02067: tRNA-Ser [K14233]
- HME9304_02772: tRNA-Ser [K14233]
- HME9304_03328: tRNA-Ser [K14233]
- HME9304_02475: tRNA-Thr [K14234]
- HME9304_02478: tRNA-Thr [K14234]
- HME9304_02480: tRNA-Trp [K14235]
- HME9304_02476: tRNA-Tyr [K14236]
- HME9304_00869: tRNA-Val [K14237]
- HME9304_00879: tRNA-Val [K14237]
